# Plscr3
Organism: Mus musculus (translated from human by orthology)
Identifier: Q9JIZ9
Protein name: Phospholipid scramblase 3

Regulation collected from pathway and interaction resources:
- Prkcd (Protein kinase C delta type) activates Plscr3 [HPRD, PhosphoPoint, PhosphoSite, RLIMS-P, SIGNOR, iPTMnet; PMID 12649167, 16267027, 17226776]
- Phosphorylation at Ser13 by Prkcd [SIGNOR; PMID 16267027]
- Binding partners, no direction known: Catsper1 [HuRI, IntAct; PMID 25416956, 32296183]; Pdcd6 [ELM, IntAct, Lit-BM-17; PMID 18256029]; Plscr1 [HPRD, SPIKE; PMID 16189514, 16713569]; Stk16 [HuRI, IntAct; PMID 25416956, 32296183]; Trip13 [HPRD, HuRI, IntAct, SPIKE; PMID 16189514, 25416956, 32296183]